Tetrahydrofolate interconversion in Aminomonas paucivorans DSM 12260

Class: One-carbon metabolism. Proteins placed by automatic annotation (unreviewed entries).

Member: D-alanine 2-hydroxymethyltransferase (EC 2.1.2.7). Genes: mshmt (Apau_2344, E3D078)
  (6R)-5,10-methylene-5,6,7,8-tetrahydrofolate + D-alanine + H2O = 2-methylserine + (6S)-5,6,7,8-tetrahydrofolate [RHEA:10064]
Member: glycine hydroxymethyltransferase (EC 2.1.2.1). Genes: glyA (Apau_0801, E3CVH3)
  (6R)-5,10-methylene-5,6,7,8-tetrahydrofolate + glycine + H2O = (6S)-5,6,7,8-tetrahydrofolate + L-serine [RHEA:15481]
Member: methylenetetrahydrofolate reductase (NADH) (EC 1.5.1.54); methylenetetrahydrofolate reductase [NAD(P)H] (EC 1.5.1.20). Genes: Apau_0226 (E3CXR9)
  (6S)-5-methyl-5,6,7,8-tetrahydrofolate + NAD(+) = (6R)-5,10-methylene-5,6,7,8-tetrahydrofolate + NADH + H(+) [RHEA:19821]
Member: formate--tetrahydrofolate ligase (EC 6.3.4.3). Genes: fhs (Apau_0123, E3CWQ5), fhs (Apau_1253, E3CYQ0)
  (6S)-5,6,7,8-tetrahydrofolate + formate + ATP = (6R)-10-formyltetrahydrofolate + ADP + phosphate [RHEA:20221]
Member: methenyltetrahydrofolate cyclohydrolase (EC 3.5.4.9); methylenetetrahydrofolate dehydrogenase (NADP(+)) (EC 1.5.1.5). Genes: folD (Apau_1246, E3CYD8)
  (6R)-5,10-methenyltetrahydrofolate + H2O = (6R)-10-formyltetrahydrofolate + H(+) [RHEA:23700]
  (6R)-5,10-methylene-5,6,7,8-tetrahydrofolate + NADP(+) = (6R)-5,10-methenyltetrahydrofolate + NADPH [RHEA:22812]
